Cellular respiration > oxidative phosphorylation > NADH dehydrogenase complex > non-core modules > beta subcomplex > component NDUFB11/ESSS
Lotus japonicus, MapMan bin assignment (MapMan store resource 543)

Identifier: 2.4.1.4.2.10
Parent bin: Cellular respiration > oxidative phosphorylation > NADH dehydrogenase complex > non-core modules > beta subcomplex

Genes assigned to this bin (2):
- lotjagi2g1v0413000
- lotjagi5g1v0145800
